A KEGG organism pathway
Organism: Burkholderia mayonis (Prokaryotes > Bacteria > Betaproteobacteria > Burkholderia)
The steps and any description are KEGG's general ones. This genome's genes are matched to them by orthology.

[Genes]
* WS70_06475: DNA mismatch repair protein MutS [K03555]
* mutL (WS70_03650): DNA mismatch repair protein MutL [K03572]
* WS70_10105: DNA helicase II [K03657; EC 5.6.2.4]
* WS70_04385: exodeoxyribonuclease VII large subunit [K03601; EC 3.1.11.6]
* WS70_26245: exodeoxyribonuclease VII small subunit [K03602; EC 3.1.11.6]
* WS70_06340: single-stranded-DNA-specific exonuclease RecJ [K07462; EC 3.1.-.-]
* WS70_14800: single-stranded DNA-binding protein [K03111]
* dnaE (WS70_12170): DNA polymerase III subunit alpha [K02337; EC 2.7.7.7]
* WS70_00010: DNA polymerase III subunit beta [K02338; EC 2.7.7.7]
* WS70_09305: DNA polymerase III subunit gamma/tau [K02343; EC 2.7.7.7]
* WS70_03100: DNA polymerase III subunit delta [K02340; EC 2.7.7.7]
* WS70_07545: DNA polymerase III subunit delta' [K02341; EC 2.7.7.7]
* WS70_11015: DNA polymerase III subunit epsilon [K02342; EC 2.7.7.7]
* WS70_12850: DNA polymerase III subunit epsilon [K02342; EC 2.7.7.7]
* WS70_04785: DNA polymerase III subunit chi [K02339; EC 2.7.7.7]
* ligA (WS70_06845): aromatic ring-opening dioxygenase LigA [K01972; EC 6.5.1.2]

The pathway described above: Mismatch repair - Burkholderia mayonis
KEGG pathway buu03430
Class: Genetic Information Processing > Replication and repair
